# 30078.t000140 targets

Organism: Ricinus communis
Source: PlantRegMap
Method: promoter scan with the factor's binding motif, no further support

Genes with the motif in their promoter (1016):
27394.t000019, 27395.t000001, 27395.t000003, 27401.t000017, 27428.t000006, 27436.t000009, 27436.t000014, 27444.t000001, 27471.t000017, 27482.t000007, 27504.t000002, 27504.t000017, 27504.t000030, 27537.t000001, 27538.t000007, 27585.t000001, 27585.t000006, 27613.t000007, 27613.t000029, 27613.t000032, 27622.t000008, 27651.t000003, 27699.t000009, 27715.t000009, 27732.t000017,
27742.t000011, 27749.t000001, 27749.t000018, 27749.t000019, 27751.t000004, 27751.t000007, 27758.t000006, 27758.t000010, 27791.t000001, 27810.t000025, 27837.t000004, 27894.t000020, 27940.t000003, 27940.t000012, 27940.t000016, 27953.t000002, 27964.t000019, 27964.t000020, 27970.t000001, 27985.t000008, 27985.t000013, 27985.t000015, 27985.t000056, 28049.t000015, 28076.t000008,
28092.t000004, 28093.t000003, 28095.t000001, 28111.t000002, 28124.t000007, 28124.t000016, 28128.t000002, 28138.t000002, 28151.t000003, 28152.t000020, 28166.t000025, 28166.t000031, 28176.t000009, 28180.t000008, 28180.t000013, 28196.t000002, 28196.t000004, 28196.t000009, 28200.t000005, 28206.t000002, 28207.t000002, 28226.t000031, 28256.t000002, 28281.t000012, 28281.t000016,
28308.t000002, 28312.t000003, 28320.t000010, 28320.t000030, 28320.t000049, 28320.t000057, 28320.t000074, 28327.t000013, 28329.t000002, 28333.t000003, 28333.t000016, 28333.t000017, 28333.t000023, 28348.t000001, 28348.t000002, 28359.t000004, 28359.t000007, 28431.t000003, 28452.t000004, 28469.t000003, 28481.t000002, 28489.t000003, 28492.t000005, 28492.t000007, 28492.t000016,
28507.t000009, 28507.t000010, 28515.t000009, 28525.t000001, 28543.t000006, 28546.t000002, 28572.t000001, 28578.t000001, 28601.t000001, 28603.t000009, 28610.t000006, 28644.t000044, 28644.t000051, 28660.t000009, 28684.t000001, 28694.t000008, 28713.t000002, 28726.t000001, 28748.t000010, 28802.t000001, 28802.t000006, 28833.t000005, 28833.t000007, 28842.t000045, 28842.t000052,
28842.t000056, 28859.t000004, 28859.t000010, 28872.t000010, 28875.t000001, 28883.t000001, 28883.t000038, 28883.t000039, 28885.t000004, 28909.t000001, 28909.t000003, 28986.t000004, 29002.t000005, 29005.t000012, 29005.t000016, 29044.t000005, 29070.t000006, 29080.t000011, 29092.t000014, 29154.t000002, 29168.t000015, 29168.t000017, 29195.t000001, 29212.t000002, 29212.t000005,
29216.t000004, 29222.t000005, 29222.t000007, 29235.t000002, 29235.t000012, 29250.t000001, 29278.t000004, 29308.t000001, 29333.t000003, 29337.t000004, 29402.t000003, 29409.t000003, 29409.t000006, 29439.t000005, 29439.t000010, 29462.t000008, 29468.t000001, 29506.t000010, 29520.t000007, 29569.t000003, 29569.t000008, 29577.t000002, 29577.t000022, 29579.t000003, 29579.t000012,
29583.t000001, 29585.t000008, 29585.t000019, 29586.t000020, 29586.t000032, 29587.t000010, 29588.t000006, 29588.t000008, 29588.t000025, 29589.t000011, 29589.t000014, 29589.t000023, 29589.t000068, 29591.t000006, 29593.t000002, 29594.t000001, 29595.t000004, 29596.t000005, 29596.t000009, 29596.t000035, 29598.t000014, 29598.t000028, 29601.t000004, 29601.t000014, 29601.t000017,
29601.t000018, 29609.t000010, 29610.t000007, 29611.t000005, 29612.t000002, 29615.t000003, 29619.t000006, 29620.t000003, 29625.t000029, 29625.t000034, 29625.t000050, 29626.t000007, 29628.t000042, 29629.t000009, 29629.t000033, 29629.t000035, 29629.t000048, 29629.t000053, 29629.t000062, 29629.t000071, 29629.t000087, 29629.t000093, 29629.t000094, 29630.t000036, 29630.t000037,
29630.t000052, 29633.t000029, 29633.t000046, 29634.t000035, 29634.t000039, 29634.t000050, 29634.t000056, 29634.t000096, 29635.t000024, 29636.t000007, 29637.t000016, 29637.t000040, 29638.t000002, 29638.t000005, 29638.t000010, 29638.t000025, 29641.t000011, 29641.t000028, 29642.t000007, 29643.t000006, 29646.t000035, 29646.t000038, 29646.t000039, 29646.t000042, 29646.t000051,
29647.t000011, 29647.t000029, 29647.t000038, 29647.t000081, 29647.t000098, 29647.t000108, 29647.t000119, 29648.t000015, 29648.t000073, 29656.t000028, 29657.t000019, 29660.t000012, 29660.t000028, 29661.t000022, 29666.t000025, 29666.t000029, 29666.t000043, 29666.t000050, 29668.t000002, 29669.t000007, 29669.t000028, 29669.t000051, 29676.t000001, 29676.t000010, 29676.t000072,
29677.t000008, 29680.t000009, 29681.t000013, 29681.t000069, 29682.t000004, 29682.t000012, 29682.t000022, 29682.t000026, 29686.t000027, 29686.t000039, 29686.t000048, 29687.t000002, 29687.t000003, 29687.t000021, 29687.t000032, 29690.t000014, 29691.t000008, 29692.t000018, 29692.t000027, 29693.t000007, 29693.t000117, 29693.t000127, 29696.t000003, 29696.t000006, 29701.t000024,
29701.t000029, 29701.t000032, 29702.t000002, 29703.t000026, 29703.t000048, 29706.t000028, 29706.t000029, 29706.t000053, 29706.t000062, 29707.t000004, 29709.t000064, 29711.t000008, 29716.t000001, 29717.t000004, 29724.t000009, 29724.t000011, 29724.t000024, 29724.t000026, 29724.t000038, 29724.t000040, 29726.t000025, 29726.t000032, 29726.t000063, 29726.t000064, 29726.t000089,
29726.t000092, 29726.t000093, 29726.t000135, 29726.t000146, 29726.t000186, 29726.t000193, 29726.t000199, 29726.t000206, 29727.t000021, 29727.t000029, 29728.t000006, 29728.t000050, 29729.t000007, 29729.t000011, 29729.t000033, 29729.t000065, 29729.t000103, 29729.t000110, 29729.t000118, 29729.t000119, 29729.t000129, 29729.t000130, 29733.t000002, 29733.t000013, 29733.t000015,
29734.t000009, 29736.t000023, 29736.t000097, 29737.t000011, 29737.t000032, 29738.t000002, 29738.t000004, 29739.t000007, 29739.t000023, 29739.t000032, 29739.t000052, 29739.t000075, 29739.t000111, 29739.t000127, 29739.t000134, 29739.t000159, 29742.t000027, 29742.t000047, 29745.t000018, 29747.t000032, 29747.t000060, 29748.t000004, 29751.t000021, 29751.t000055, 29751.t000090,
29751.t000096, 29755.t000020, 29757.t000004, 29757.t000021, 29757.t000028, 29761.t000013, 29762.t000006, 29762.t000019, 29762.t000026, 29765.t000006, 29765.t000009, 29765.t000038, 29769.t000016, 29771.t000001, 29776.t000002, 29776.t000004, 29776.t000011, 29777.t000006, 29779.t000003, 29780.t000020, 29783.t000004, 29785.t000009, 29790.t000007, 29791.t000005, 29791.t000015,
29792.t000021, 29794.t000018, 29794.t000072, 29794.t000140, 29795.t000002, 29799.t000024, 29801.t000010, 29801.t000081, 29801.t000085, 29801.t000086, 29801.t000101, 29801.t000116, 29801.t000121, 29801.t000126, 29801.t000139, 29801.t000164, 29801.t000174, 29804.t000021, 29805.t000005, 29805.t000006, 29805.t000022, 29805.t000063, 29805.t000072, 29805.t000079, 29806.t000026,
29811.t000006, 29812.t000012, 29813.t000026, 29813.t000039, 29813.t000044, 29813.t000065, 29813.t000099, 29814.t000015, 29814.t000018, 29816.t000006, 29816.t000030, 29820.t000021, 29820.t000025, 29820.t000035, 29822.t000001, 29822.t000073, 29822.t000115, 29822.t000120, 29822.t000148, 29822.t000152, 29822.t000153, 29822.t000174, 29823.t000001, 29826.t000016, 29827.t000008,
29827.t000032, 29827.t000061, 29827.t000067, 29827.t000117, 29830.t000005, 29830.t000043, 29830.t000056, 29830.t000060, 29830.t000072, 29832.t000015, 29838.t000073, 29841.t000013, 29841.t000020, 29841.t000054, 29841.t000068, 29841.t000127, 29841.t000128, 29841.t000172, 29842.t000008, 29842.t000047, 29842.t000089, 29842.t000132, 29842.t000177, 29842.t000184, 29842.t000204,
29843.t000001, 29843.t000012, 29844.t000001, 29844.t000006, 29844.t000043, 29844.t000144, 29844.t000161, 29845.t000001, 29846.t000009, 29847.t000002, 29848.t000004, 29848.t000045, 29848.t000055, 29848.t000061, 29848.t000062, 29848.t000087, 29848.t000114, 29848.t000116, 29848.t000134, 29848.t000150, 29848.t000162, 29848.t000205, 29848.t000212, 29848.t000228, 29848.t000245,
29848.t000246, 29848.t000247, 29848.t000255, 29849.t000002, 29851.t000001, 29851.t000003, 29851.t000022, 29851.t000039, 29851.t000067, 29851.t000130, 29851.t000158, 29852.t000032, 29854.t000027, 29862.t000006, 29863.t000019, 29863.t000069, 29864.t000020, 29864.t000031, 29864.t000042, 29868.t000011, 29869.t000018, 29869.t000025, 29873.t000002, 29873.t000005, 29877.t000005,
29877.t000016, 29877.t000024, 29878.t000015, 29881.t000003, 29883.t000004, 29883.t000028, 29883.t000078, 29883.t000097, 29884.t000009, 29889.t000007, 29889.t000013, 29889.t000107, 29889.t000158, 29900.t000062, 29900.t000088, 29901.t000019, 29903.t000003, 29904.t000021, 29904.t000080, 29904.t000116, 29904.t000126, 29904.t000146, 29904.t000160, 29904.t000172, 29905.t000006,
29907.t000013, 29907.t000042, 29908.t000017, 29908.t000025, 29908.t000035, 29908.t000100, 29908.t000108, 29908.t000170, 29908.t000202, 29908.t000218, 29908.t000260, 29908.t000295, 29908.t000298, 29908.t000301, 29908.t000307, 29908.t000309, 29908.t000318, 29910.t000013, 29912.t000050, 29912.t000060, 29912.t000083, 29912.t000084, 29912.t000098, 29912.t000099, 29912.t000102,
29912.t000103, 29912.t000106, 29912.t000119, 29912.t000150, 29912.t000180, 29912.t000219, 29912.t000226, 29912.t000239, 29912.t000240, 29912.t000252, 29912.t000259, 29912.t000264, 29912.t000311, 29913.t000005, 29915.t000011, 29915.t000027, 29916.t000019, 29917.t000019, 29917.t000027, 29917.t000043, 29917.t000069, 29917.t000079, 29920.t000002, 29923.t000019, 29923.t000020,
29923.t000022, 29923.t000033, 29923.t000034, 29923.t000041, 29927.t000027, 29927.t000037, 29929.t000021, 29929.t000126, 29929.t000136, 29929.t000141, 29929.t000150, 29929.t000245, 29929.t000269, 29929.t000274, 29929.t000295, 29930.t000001, 29930.t000013, 29932.t000027, 29933.t000016, 29933.t000033, 29933.t000034, 29933.t000037, 29940.t000008, 29941.t000011, 29942.t000034,
29943.t000001, 29948.t000030, 29950.t000051, 29950.t000061, 29957.t000001, 29957.t000014, 29959.t000002, 29965.t000001, 29966.t000001, 29968.t000002, 29968.t000005, 29968.t000009, 29968.t000024, 29970.t000020, 29980.t000004, 29983.t000089, 29983.t000123, 29983.t000155, 29983.t000173, 29983.t000191, 29983.t000197, 29986.t000026, 29986.t000036, 29986.t000037, 29989.t000016,
29990.t000004, 29990.t000015, 29991.t000011, 29992.t000011, 29992.t000025, 29992.t000030, 29994.t000023, 30000.t000006, 30000.t000019, 30003.t000021, 30004.t000006, 30004.t000014, 30005.t000001, 30005.t000021, 30005.t000027, 30005.t000033, 30005.t000041, 30005.t000050, 30005.t000064, 30006.t000004, 30010.t000024, 30010.t000025, 30015.t000005, 30020.t000001, 30020.t000002,
30020.t000003, 30024.t000002, 30024.t000058, 30024.t000061, 30024.t000071, 30025.t000018, 30026.t000032, 30026.t000045, 30027.t000024, 30027.t000035, 30039.t000005, 30040.t000015, 30042.t000020, 30042.t000026, 30054.t000015, 30055.t000018, 30055.t000020, 30055.t000059, 30055.t000061, 30055.t000074, 30055.t000097, 30055.t000103, 30057.t000002, 30063.t000007, 30063.t000010,
30063.t000019, 30063.t000020, 30063.t000037, 30065.t000009, 30066.t000005, 30066.t000011, 30066.t000019, 30068.t000002, 30068.t000047, 30068.t000076, 30068.t000080, 30068.t000136, 30068.t000143, 30071.t000016, 30073.t000020, 30073.t000021, 30073.t000030, 30073.t000038, 30073.t000050, 30073.t000051, 30073.t000060, 30073.t000064, 30073.t000094, 30074.t000010, 30074.t000036,
30074.t000048, 30075.t000013, 30075.t000036, 30075.t000042, 30075.t000045, 30075.t000059, 30076.t000048, 30076.t000049, 30076.t000110, 30076.t000119, 30076.t000129, 30076.t000197, 30076.t000214, 30076.t000243, 30076.t000257, 30078.t000025, 30078.t000026, 30078.t000085, 30078.t000121, 30078.t000123, 30084.t000003, 30084.t000011, 30086.t000010, 30093.t000018, 30094.t000004,
30099.t000015, 30099.t000039, 30099.t000061, 30099.t000062, 30099.t000066, 30099.t000082, 30099.t000094, 30099.t000095, 30100.t000013, 30106.t000011, 30109.t000003, 30111.t000010, 30115.t000053, 30115.t000055, 30115.t000058, 30116.t000005, 30116.t000008, 30120.t000001, 30122.t000013, 30128.t000037, 30128.t000052, 30128.t000070, 30128.t000098, 30128.t000102, 30128.t000146,
30128.t000220, 30128.t000221, 30128.t000243, 30128.t000261, 30128.t000296, 30128.t000337, 30128.t000340, 30128.t000346, 30128.t000360, 30128.t000367, 30128.t000375, 30128.t000419, 30129.t000006, 30129.t000023, 30129.t000024, 30130.t000015, 30131.t000059, 30131.t000072, 30131.t000077, 30131.t000127, 30131.t000171, 30131.t000222, 30131.t000336, 30131.t000395, 30131.t000420,
30131.t000427, 30131.t000446, 30136.t000001, 30136.t000016, 30136.t000048, 30137.t000001, 30137.t000008, 30138.t000007, 30138.t000049, 30138.t000059, 30138.t000083, 30138.t000180, 30138.t000219, 30142.t000011, 30142.t000019, 30143.t000033, 30146.t000014, 30146.t000038, 30146.t000039, 30146.t000108, 30146.t000137, 30147.t000020, 30147.t000087, 30147.t000110, 30147.t000113,
30147.t000119, 30147.t000173, 30147.t000229, 30147.t000306, 30147.t000353, 30147.t000367, 30147.t000372, 30147.t000383, 30147.t000472, 30147.t000488, 30147.t000497, 30147.t000514, 30147.t000519, 30147.t000554, 30147.t000616, 30147.t000617, 30147.t000789, 30147.t000793, 30148.t000005, 30148.t000017, 30148.t000018, 30148.t000043, 30148.t000081, 30148.t000090, 30150.t000016,
30152.t000055, 30154.t000004, 30154.t000005, 30154.t000010, 30154.t000013, 30154.t000021, 30154.t000034, 30155.t000010, 30155.t000038, 30156.t000019, 30156.t000026, 30156.t000042, 30156.t000046, 30156.t000049, 30157.t000009, 30157.t000011, 30157.t000025, 30160.t000003, 30160.t000007, 30169.t000021, 30169.t000078, 30169.t000079, 30169.t000080, 30169.t000088, 30169.t000163,
30169.t000180, 30169.t000196, 30169.t000199, 30169.t000210, 30169.t000228, 30169.t000264, 30169.t000328, 30169.t000335, 30169.t000387, 30169.t000392, 30169.t000411, 30170.t000010, 30170.t000020, 30170.t000029, 30170.t000053, 30170.t000075, 30170.t000083, 30170.t000096, 30170.t000125, 30170.t000178, 30170.t000218, 30170.t000265, 30170.t000303, 30170.t000468, 30170.t000489,
30170.t000552, 30170.t000585, 30170.t000591, 30170.t000609, 30170.t000624, 30170.t000710, 30170.t000753, 30170.t000771, 30170.t000772, 30171.t000004, 30171.t000005, 30174.t000005, 30174.t000060, 30174.t000095, 30174.t000125, 30174.t000148, 30174.t000169, 30174.t000204, 30174.t000216, 30174.t000224, 30174.t000256, 30174.t000258, 30174.t000329, 30174.t000350, 30174.t000357,
30174.t000421, 30174.t000454, 30174.t000477, 30174.t000519, 30174.t000553, 30174.t000557, 30178.t000018, 30178.t000025, 30180.t000013, 30180.t000055, 30184.t000011, 30185.t000023, 30185.t000033, 30185.t000036, 30186.t000004, 30186.t000008, 30189.t000004, 30189.t000012, 30189.t000016, 30189.t000025, 30189.t000031, 30189.t000032, 30189.t000044, 30190.t000011, 30190.t000012,
30190.t000018, 30190.t000041, 30190.t000042, 30190.t000074, 30190.t000076, 30190.t000105, 30190.t000222, 30190.t000234, 30190.t000235, 30190.t000261, 30190.t000269, 30190.t000292, 30190.t000343, 30190.t000358, 30190.t000365, 30190.t000400, 30190.t000501, 30190.t000565, 30190.t000579, 30192.t000013, 30193.t000001, 30193.t000009, 30193.t000015, 30198.t000021, 30198.t000036,
30198.t000040, 30199.t000001, 30199.t000006, 30199.t000016, 30202.t000012, 30204.t000002, 30204.t000018, 30204.t000025, 30204.t000034, 30205.t000043, 30206.t000015, 30209.t000023, 30217.t000010, 30221.t000018, 30221.t000022, 30221.t000026, 30225.t000042, 30226.t000063, 30293.t000001, 31334.t000002, 31578.t000001, 32382.t000002, 32382.t000003, 32382.t000004, 33675.t000002,
35033.t000001, 35348.t000001, 39791.t000001, 42681.t000001, 43256.t000001, 43540.t000001, 43808.t000002, 45011.t000002, 45070.t000001, 45070.t000002, 45420.t000001, 48127.t000001, 48261.t000001, 55077.t000001, 57147.t000001, 58827.t000001
